# Histidine metabolism - Peribacillus butanolivorans
KEGG pathway pbut00340
Organism: Peribacillus butanolivorans (Prokaryotes > Bacteria > Bacilli > Peribacillus)
The steps and any description are KEGG's general ones. This genome's genes are matched to them by orthology.
Class: Metabolism > Amino acid metabolism

Histidine biosynthesis, PRPP => histidine (module M00026, complete in this genome):
1. 5-Phospho-alpha-D-ribose 1-diphosphate <=> 1-(5-Phospho-D-ribosyl)-ATP. 1-(5-Phospho-D-ribosyl)-ATP + Diphosphate <=> ATP + 5-Phospho-alpha-D-ribose 1-diphosphate (R01071, EC 2.4.2.17). Catalysed by ATP phosphoribosyltransferase: DTO10_10050; ATP phosphoribosyltransferase regulatory subunit: DTO10_10055.
2. 1-(5-Phospho-D-ribosyl)-ATP => Phosphoribosyl-AMP. 1-(5-Phospho-D-ribosyl)-ATP + H2O <=> Phosphoribosyl-AMP + Diphosphate (R04035, EC 3.6.1.31). Catalysed by phosphoribosyl-AMP cyclohydrolase / phosphoribosyl-ATP pyrophosphohydrolase: DTO10_10020.
3. Phosphoribosyl-AMP => 5-(5-Phospho-D-ribosylaminoformimino)-1-(5-phosphoribosyl)-imidazole-4-carboxamide. Phosphoribosyl-AMP + H2O <=> 5-(5-Phospho-D-ribosylaminoformimino)-1-(5-phosphoribosyl)-imidazole-4-carboxamide (R04037, EC 3.5.4.19). Catalysed by phosphoribosyl-AMP cyclohydrolase / phosphoribosyl-ATP pyrophosphohydrolase: DTO10_10020.
4. 5-(5-Phospho-D-ribosylaminoformimino)-1-(5-phosphoribosyl)-imidazole-4-carboxamide <=> N-(5'-Phospho-D-1'-ribulosylformimino)-5-amino-1-(5''-phospho-D-ribosyl)-4-imidazolecarboxamide (R04640, EC 5.3.1.16). Catalysed by phosphoribosylformimino-5-aminoimidazole carboxamide ribotide isomerase: hisA (DTO10_10030).
5. N-(5'-Phospho-D-1'-ribulosylformimino)-5-amino-1-(5''-phospho-D-ribosyl)-4-imidazolecarboxamide => D-erythro-1-(Imidazol-4-yl)glycerol 3-phosphate. N-(5'-Phospho-D-1'-ribulosylformimino)-5-amino-1-(5''-phospho-D-ribosyl)-4-imidazolecarboxamide + L-Glutamine <=> D-erythro-1-(Imidazol-4-yl)glycerol 3-phosphate + 1-(5'-Phosphoribosyl)-5-amino-4-imidazolecarboxamide + L-Glutamate (R04558, EC 4.3.2.10). Catalysed by imidazole glycerol-phosphate synthase subunit HisF: DTO10_10025; imidazole glycerol-phosphate synthase subunit HisH: hisH (DTO10_10035).
6. D-erythro-1-(Imidazol-4-yl)glycerol 3-phosphate => 3-(Imidazol-4-yl)-2-oxopropyl phosphate. D-erythro-1-(Imidazol-4-yl)glycerol 3-phosphate <=> 3-(Imidazol-4-yl)-2-oxopropyl phosphate + H2O (R03457, EC 4.2.1.19). Catalysed by imidazoleglycerol-phosphate dehydratase: DTO10_10040.
7. 3-(Imidazol-4-yl)-2-oxopropyl phosphate <=> L-Histidinol phosphate. L-Histidinol phosphate + 2-Oxoglutarate <=> 3-(Imidazol-4-yl)-2-oxopropyl phosphate + L-Glutamate (R03243, EC 2.6.1.9). Catalysed by histidinol-phosphate aminotransferase: DTO10_02280, DTO10_17785.
8. L-Histidinol phosphate => L-Histidinol. L-Histidinol phosphate + H2O <=> L-Histidinol + Orthophosphate (R03013, EC 3.1.3.15). Catalysed by histidinol-phosphatase (PHP family): DTO10_05280.
9. L-Histidinol => L-Histidinal. L-Histidinol + NAD+ <=> L-Histidinal + NADH + H+ (R03012, EC 1.1.1.23). Catalysed by histidinol dehydrogenase: hisD (DTO10_10045).
10. L-Histidinal => L-Histidine. L-Histidinal + H2O + NAD+ <=> L-Histidine + NADH + H+ (R01163, EC 1.1.1.23). Catalysed by histidinol dehydrogenase: hisD.

Histidine degradation, histidine => N-formiminoglutamate => glutamate (module M00045, complete in this genome):
1. L-Histidine => Urocanate. L-Histidine <=> Urocanate + Ammonia (R01168, EC 4.3.1.3). Catalysed by histidine ammonia-lyase: hutH (DTO10_13560), hutH (DTO10_22435), hutH (DTO10_23735).
2. Urocanate => 4-Imidazolone-5-propanoate. 4-Imidazolone-5-propanoate <=> Urocanate + H2O (R02914, EC 4.2.1.49). Catalysed by urocanate hydratase: hutU (DTO10_13565), hutU (DTO10_23705).
3. 4-Imidazolone-5-propanoate => N-Formimino-L-glutamate. 4-Imidazolone-5-propanoate + H2O <=> N-Formimino-L-glutamate (R02288, EC 3.5.2.7). Catalysed by imidazolonepropionase: DTO10_13570, DTO10_23710.
4. N-Formimino-L-glutamate => N-Formyl-L-glutamate. Reaction R02286. No gene is listed for this step.
5. N-Formyl-L-glutamate => L-Glutamate. Reaction R00525. No gene is listed for this step.
Alternative to steps 4-5: N-Formimino-L-glutamate => L-Glutamate. N-Formimino-L-glutamate + H2O <=> L-Glutamate + Formamide (R02285, EC 3.5.3.8). Catalysed by formiminoglutamase: hutG (DTO10_21675).

Further reactions:
Imidazole-4-acetaldehyde => Imidazole-4-acetate. Imidazole-4-acetaldehyde + NAD+ + H2O <=> Imidazole-4-acetate + NADH + H+ (R04065, EC 1.2.1.3). Catalysed by aldehyde dehydrogenase (NAD+): DTO10_00655, DTO10_17450, DTO10_19140.

Other genes on the map:
DTO10_07895: flavin monoamine oxidase family protein [K03334; EC 1.4.3.2]

Modules complete in this genome:
Histidine biosynthesis, PRPP => histidine (M00026)
Histidine degradation, histidine => N-formiminoglutamate => glutamate (M00045)
